One subsystem of EMBL GEMs Actinobacillus suis ATCC 33415, a genome-scale metabolic model of Actinobacillus suis ATCC 33415: 4 reactions and 2 genes.
The model file names no subsystems; reactions are grouped by the subsystem or pathway that their identifiers have in BiGG, VMH, KEGG or MetaCyc, so a group may be only a fragment of its pathway.

1. NMN synthetase, EC 2.4.2.12
   H+ + Nicotinamide + 5-Phospho-alpha-D-ribose 1-diphosphate -> NMN + Diphosphate  (cytosol)
   Genes: ASU1_RS03600 [WP_014991498_1]

2. Nicotinamide ribonucleotide phosphohydrolase, EC 3.1.3.5
   H2O + NMN -> Phosphate + N Ribosylnicotinamide C11H15N2O5  (cytosol)
   Genes: sucC [WP_014991343_1]

3. Nicotinate D-ribonucleotide synthase (ATP), EC 2.7.1.173
   ATP + Nicotinate D-ribonucleoside -> ADP + H+ + Nicotinate D-ribonucleotide  (cytosol)
   Genes: sucC [WP_014991343_1]

4. 5'-nucleotidase, EC 3.1.3.5
   H2O + Nicotinate D-ribonucleotide -> Phosphate + Nicotinate D-ribonucleoside  (cytosol)

Subsystem: NAD Metabolism